Organism: Desulfovibrio porci. Proteins placed by automatic annotation (unreviewed entries).

Sub-pathway: GDP-L-fucose from GDP-alpha-D-mannose
Step 2 of 2: GDP-L-fucose synthase (EC 1.1.1.271). Genes: fcl (FYJ44_04700, A0A6L5XJS9)
  GDP-beta-L-fucose + NADP(+) = GDP-4-dehydro-alpha-D-rhamnose + NADPH + H(+) [RHEA:18885]

Pathway: GDP-L-fucose biosynthesis via de novo pathway (nucleotide-sugar biosynthesis) in Desulfovibrio porci.
